Organism: Solanum tuberosum
Source: MapMan bin assignment (Mercator4 v7, UniTato)

Genes assigned to this bin (3):
- Soltu.DM.03G017680
- Soltu.DM.06G000030
- Soltu.DM.11G011940

MapMan bin: Protein modification > acetylation > bifunctional lysine and N-terminal acetyltransferase activities > bifunctional lysine and N-terminal acetyltransferase *(GNAT10)
Identifier: 18.2.8.7
Parent bin: Protein modification > acetylation > bifunctional lysine and N-terminal acetyltransferase activities
